Organism: Acinetobacter courvalinii. Proteins placed by automatic annotation (unreviewed entries).

Sub-pathway: L-leucine from 3-methyl-2-oxobutanoate
Step 1 of 4: 2-isopropylmalate synthase (EC 2.3.3.13). Genes: leuA (F888_00993, N9RAZ0)
  3-methyl-2-oxobutanoate + acetyl-CoA + H2O = (2S)-2-isopropylmalate + CoA + H(+) [RHEA:21524]
Step 2 of 4: 3-isopropylmalate dehydratase (EC 4.2.1.33). Genes: leuD (F888_00070, N9NYA1), leuC (F888_00071, N9RE13)
  (2R,3S)-3-isopropylmalate = (2S)-2-isopropylmalate [RHEA:32287]
Step 3 of 4: 3-isopropylmalate dehydrogenase (EC 1.1.1.85). Genes: leuB (F888_00068, N9Q4A8)
  (2R,3S)-3-isopropylmalate + NAD(+) = 4-methyl-2-oxopentanoate + CO2 + NADH [RHEA:32271]
Step 4 of 4: branched-chain-amino-acid transaminase (EC 2.6.1.42). Genes: ilvE (F888_03595, N9R9E2)
  L-isoleucine + 2-oxoglutarate = (S)-3-methyl-2-oxopentanoate + L-glutamate [RHEA:24801]
  L-valine + 2-oxoglutarate = 3-methyl-2-oxobutanoate + L-glutamate [RHEA:24813]
  L-leucine + 2-oxoglutarate = 4-methyl-2-oxopentanoate + L-glutamate [RHEA:18321]

Pathway: L-leucine biosynthesis (amino-acid biosynthesis) in Acinetobacter courvalinii.
